NAD(+) biosynthesis in Cystobacter ferrugineus

Class: Cofactor biosynthesis. Proteins placed by automatic annotation (unreviewed entries).

Sub-pathway: iminoaspartate from L-aspartate (oxidase route)
Step 1 of 1: L-aspartate oxidase (EC 1.4.3.16). Genes: BON30_15480 (A0A1L9BDU3)
  L-aspartate + O2 = iminosuccinate + H2O2 [RHEA:25876]

Sub-pathway: nicotinate D-ribonucleotide from nicotinate
Step 1 of 1: nicotinate phosphoribosyltransferase (EC 6.3.4.21). Genes: BON30_39955 (A0A1L9AYZ6)
  5-phospho-alpha-D-ribose 1-diphosphate + nicotinate + ATP + H2O = nicotinate beta-D-ribonucleotide + ADP + phosphate + diphosphate [RHEA:36163]

Sub-pathway: quinolinate from L-kynurenine
Step 2 of 3: kynureninase (EC 3.7.1.3). Genes: kynU (BON30_34800, A0A1L9B258)
  L-kynurenine + H2O = anthranilate + L-alanine + H(+) [RHEA:16813]
  3-hydroxy-L-kynurenine + H2O = 3-hydroxyanthranilate + L-alanine + H(+) [RHEA:25143]

Sub-pathway: quinolinate from iminoaspartate
Step 1 of 1: quinolinate synthase (EC 2.5.1.72). Genes: nadA (BON30_18975, A0A1L9BBC8)
  iminosuccinate + dihydroxyacetone phosphate = quinolinate + phosphate + 2 H2O + H(+) [RHEA:25888]

Sub-pathway: nicotinate D-ribonucleotide from quinolinate
Step 1 of 1: nicotinate-nucleotide diphosphorylase (carboxylating) (EC 2.4.2.19). Genes: BON30_31775 (A0A1L9B4C2)
  nicotinate beta-D-ribonucleotide + CO2 + diphosphate = quinolinate + 5-phospho-alpha-D-ribose 1-diphosphate + 2 H(+) [RHEA:12733]

Sub-pathway: deamido-NAD(+) from nicotinate D-ribonucleotide
Step 1 of 1: nicotinate-nucleotide adenylyltransferase (EC 2.7.7.18). Genes: nadD (BON30_42995, A0A1L9AXA2)
  nicotinate beta-D-ribonucleotide + ATP + H(+) = deamido-NAD(+) + diphosphate [RHEA:22860]

Sub-pathway: NAD(+) from deamido-NAD(+) (L-Gln route)
Step 1 of 1: NAD(+) synthase (glutamine-hydrolyzing) (EC 6.3.5.1). Genes: nadE (BON30_11065, A0A1L9BGJ1)
  deamido-NAD(+) + L-glutamine + ATP + H2O = L-glutamate + AMP + diphosphate + NAD(+) + H(+) [RHEA:24384]

Not placed at a step:
Other members. Genes: BON30_44490 (A0A1L9AW11)
